RASGRP3
Organism: Homo sapiens
Evidence: text mining, prediction, high-throughput screens or automatic expansion of pathway diagrams; not curated as such by hand
Identifier: Q8IV61
Protein name: Ras guanyl-releasing protein 3

Text-mined or predicted regulation:
- Transcription factors without a cited paper, each regulates transcription of RASGRP3: ATF2, BACH2, BATF, BMAL1, CEBPG, CREM, FOXM1, IRF4, JUNB, MEF2A, MEIS1, NFATC1, NFIC, NFKB2, PBX3, POU2F2, RBPJ, RELA, RUNX3, SPIB, STAT5A, TERF1, ZBED1, ZNF318 [ReMap, DoRothEA confidence D]; CEBPA, CTCF, E2F1, FOXA1, GATA2, GATA3, MITF, SOX2, STAT1, TAL1 [PAZAR, DoRothEA confidence D]; HDAC2, RAD21, RXRA, SP1 [ENCODE-distal]; MEF2B [JASPAR, ReMap, DoRothEA confidence C]; MEF2C [ARACNe-GTEx, ReMap, DoRothEA confidence C]